A KEGG organism pathway
Organism: Pirellulimonas nuda (Prokaryotes > Bacteria > Planctomycetota > Pirellulimonas)
Projected from a reference pathway through KEGG orthologs, so not all of it need apply to this organism.

Reactions
* L-Glutamate => L-Glutamyl 5-phosphate. ATP + L-Glutamate <=> ADP + L-Glutamyl 5-phosphate (R00239, EC 2.7.2.11). Catalysed by glutamate 5-kinase: proB (Pla175_16700).
* L-Glutamyl 5-phosphate => L-Glutamate 5-semialdehyde. L-Glutamate 5-semialdehyde + Orthophosphate + NADP+ <=> L-Glutamyl 5-phosphate + NADPH + H+ (R03313, EC 1.2.1.41). Catalysed by glutamate-5-semialdehyde dehydrogenase: proA (Pla175_00320).

The pathway described above: Carbapenem biosynthesis - Pirellulimonas nuda
KEGG pathway pnd00332
Class: Metabolism > Biosynthesis of other secondary metabolites
